Pathway: Inositol phosphate metabolism - Eupeodes corollae
KEGG pathway ecoe00562
Organism: Eupeodes corollae (Eukaryotes > Animals > Insects > Diptera)
Genes are placed on KEGG's reference pathway by orthology. The organism may not use every step.
Class: Metabolism > Carbohydrate metabolism

[Inositol phosphate metabolism, PI=> PIP2 => Ins(1,4,5)P3 => Ins(1,3,4,5)P4 (module M00130, complete in this genome)]
(1) 1-Phosphatidyl-D-myo-inositol => 1-Phosphatidyl-1D-myo-inositol 4-phosphate. ATP + 1-Phosphatidyl-D-myo-inositol <=> ADP + 1-Phosphatidyl-1D-myo-inositol 4-phosphate (R03361, EC 2.7.1.67). Catalysed by phosphatidylinositol 4-kinase A: Pi4KIIIalpha (129941472); phosphatidylinositol 4-kinase type 2: Pi4KIIalpha (129941551); phosphatidylinositol 4-kinase B: fwd (129947898).
(2) 1-Phosphatidyl-1D-myo-inositol 4-phosphate => 1-Phosphatidyl-D-myo-inositol 4,5-bisphosphate. ATP + 1-Phosphatidyl-1D-myo-inositol 4-phosphate <=> ADP + 1-Phosphatidyl-D-myo-inositol 4,5-bisphosphate (R03469, EC 2.7.1.68). Catalysed by 1-phosphatidylinositol-4-phosphate 5-kinase: sktl (129949415), PIP5K59B (129951396).
(3) 1-Phosphatidyl-D-myo-inositol 4,5-bisphosphate => D-myo-Inositol 1,4,5-trisphosphate. 1-Phosphatidyl-D-myo-inositol 4,5-bisphosphate + H2O <=> D-myo-Inositol 1,4,5-trisphosphate + 1,2-Diacyl-sn-glycerol (R03435, EC 3.1.4.11). Catalysed by phosphatidylinositol phospholipase C, gamma-1: sl (129948041); phosphatidylinositol phospholipase C, beta: Plc21C (129952844), norpA (129953831).
(4) D-myo-Inositol 1,4,5-trisphosphate => 1D-myo-Inositol 1,3,4,5-tetrakisphosphate. ATP + D-myo-Inositol 1,4,5-trisphosphate <=> ADP + 1D-myo-Inositol 1,3,4,5-tetrakisphosphate (R03433, EC 2.7.1.127). Catalysed by 1D-myo-inositol-triphosphate 3-kinase: IP3K1 (129942206), IP3K2 (129943395).

[Inositol phosphate metabolism, Ins(1,3,4,5)P4 => Ins(1,3,4)P3 => myo-inositol (module M00131, complete in this genome)]
(1) 1D-myo-Inositol 1,3,4,5-tetrakisphosphate => 1D-myo-Inositol 1,3,4-trisphosphate. 1D-myo-Inositol 1,3,4,5-tetrakisphosphate + H2O <=> 1D-myo-Inositol 1,3,4-trisphosphate + Orthophosphate (R03430, EC 3.1.3.56). Catalysed by inositol polyphosphate 5-phosphatase INPP5A: 5PtaseI (129938347); inositol polyphosphate 5-phosphatase INPP5J/K: 129953984.
(2) 1D-myo-Inositol 1,3,4-trisphosphate => D-myo-Inositol 3,4-bisphosphate. 1D-myo-Inositol 1,3,4-trisphosphate + H2O <=> D-myo-Inositol 3,4-bisphosphate + Orthophosphate (R03427, EC 3.1.3.57). Catalysed by inositol polyphosphate 1-phosphatase: Ipp (129938497).
(3) D-myo-Inositol 3,4-bisphosphate => 1D-myo-Inositol 3-phosphate. D-myo-Inositol 3,4-bisphosphate + H2O <=> 1D-myo-Inositol 3-phosphate + Orthophosphate (R04372, EC 3.1.3.66). Catalysed by inositol polyphosphate-4-phosphatase: 129946139.
(4) 1D-myo-Inositol 3-phosphate => myo-Inositol. 1D-myo-Inositol 3-phosphate + H2O <=> myo-Inositol + Orthophosphate (R01187, EC 3.1.3.25). Catalysed by myo-inositol-1(or 4)-monophosphatase: 129942316, 129942317, 129945589.

[Inositol phosphate metabolism, Ins(1,3,4)P3 => phytate (module M00132, partly present)]
(1) 1D-myo-Inositol 1,3,4-trisphosphate => 1D-myo-Inositol 1,3,4,6-tetrakisphosphate. Reaction R03429. No gene is listed for this step.
(2) 1D-myo-Inositol 1,3,4,6-tetrakisphosphate => 1D-myo-Inositol 1,3,4,5,6-pentakisphosphate. ATP + 1D-myo-Inositol 1,3,4,6-tetrakisphosphate <=> ADP + 1D-myo-Inositol 1,3,4,5,6-pentakisphosphate (R03478, EC 2.7.1.140). Catalysed by inositol-polyphosphate multikinase: Ipk2 (129949205).
(3) 1D-myo-Inositol 1,3,4,5,6-pentakisphosphate => Phytic acid. Phytic acid + ADP <=> 1D-myo-Inositol 1,3,4,5,6-pentakisphosphate + ATP (R05202, EC 2.7.1.158). Catalysed by inositol-pentakisphosphate 2-kinase: Ipk1 (129949417).

[Further reactions]
1-Phosphatidyl-D-myo-inositol => Inositol 1-phosphate. 1-Phosphatidyl-D-myo-inositol + H2O <=> Inositol 1-phosphate + 1,2-Diacyl-sn-glycerol (R03332, EC 3.1.4.11). Catalysed by phosphatidylinositol phospholipase C, gamma-1: sl; phosphatidylinositol phospholipase C, beta: Plc21C, norpA.
Inositol 1-phosphate => myo-Inositol. Inositol 1-phosphate + H2O <=> myo-Inositol + Orthophosphate (R01185, EC 3.1.3.25). Catalysed by myo-inositol-1(or 4)-monophosphatase: 129942316, 129942317, 129945589.
3-Oxopropanoate => Acetyl-CoA. 3-Oxopropanoate + CoA + NAD+ <=> Acetyl-CoA + CO2 + NADH + H+ (R00705, EC 1.2.1.18, 1.2.1.27). Catalysed by malonate-semialdehyde dehydrogenase (acetylating) / methylmalonate-semialdehyde dehydrogenase: 129945984.
3-Oxopropanoate => Acetyl-CoA. 3-Oxopropanoate + CoA + NADP+ <=> Acetyl-CoA + CO2 + NADPH + H+ (R00706, EC 1.2.1.18). Catalysed by malonate-semialdehyde dehydrogenase (acetylating) / methylmalonate-semialdehyde dehydrogenase: 129945984.
Glycerone phosphate => D-Glyceraldehyde 3-phosphate. D-Glyceraldehyde 3-phosphate <=> Glycerone phosphate (R01015, EC 5.3.1.1). Catalysed by triosephosphate isomerase (TIM): Tpi (129953940).
myo-Inositol => D-Glucuronate. myo-Inositol + Oxygen <=> D-Glucuronate + H2O (R01184, EC 1.13.99.1). Catalysed by inositol oxygenase: 129947387.
myo-Inositol => 1-Phosphatidyl-D-myo-inositol. CDP-diacylglycerol + myo-Inositol <=> CMP + 1-Phosphatidyl-D-myo-inositol (R01802, EC 2.7.8.11). Catalysed by CDP-diacylglycerol--inositol 3-phosphatidyltransferase: Pis (129940336).
1-Phosphatidyl-D-myo-inositol => 1-Phosphatidyl-1D-myo-inositol 3-phosphate. ATP + 1-Phosphatidyl-D-myo-inositol <=> ADP + 1-Phosphatidyl-1D-myo-inositol 3-phosphate (R03362, EC 2.7.1.137, 2.7.1.154). Catalysed by phosphatidylinositol 3-kinase: Pi3K59F (129951324); phosphatidylinositol-4-phosphate 3-kinase: Pi3K68D (129942345).
1-Phosphatidyl-D-myo-inositol 4,5-bisphosphate => 1-Phosphatidyl-1D-myo-inositol 4-phosphate. 1-Phosphatidyl-D-myo-inositol 4,5-bisphosphate + H2O <=> 1-Phosphatidyl-1D-myo-inositol 4-phosphate + Orthophosphate (R04404, EC 3.1.3.36). Catalysed by inositol polyphosphate 5-phosphatase INPP5B/F: Ocrl (129946368); inositol polyphosphate 5-phosphatase INPP5E: INPP5E (129945728); synaptojanin: Synj (129949132).
1-Phosphatidyl-1D-myo-inositol 4-phosphate => 1-Phosphatidyl-1D-myo-inositol 3,4-bisphosphate. ATP + 1-Phosphatidyl-1D-myo-inositol 4-phosphate <=> ADP + 1-Phosphatidyl-1D-myo-inositol 3,4-bisphosphate (R05795, EC 2.7.1.154). Catalysed by phosphatidylinositol-4-phosphate 3-kinase: Pi3K68D.
1-Phosphatidyl-1D-myo-inositol 3,4-bisphosphate => 1-Phosphatidyl-1D-myo-inositol 3-phosphate. 1-Phosphatidyl-1D-myo-inositol 3,4-bisphosphate + H2O <=> 1-Phosphatidyl-1D-myo-inositol 3-phosphate + Orthophosphate (R07299, EC 3.1.3.66). Catalysed by inositol polyphosphate-4-phosphatase: 129946139.
1-Phosphatidyl-1D-myo-inositol 3-phosphate => 1-Phosphatidyl-1D-myo-inositol 3,5-bisphosphate. ATP + 1-Phosphatidyl-1D-myo-inositol 3-phosphate <=> ADP + 1-Phosphatidyl-1D-myo-inositol 3,5-bisphosphate (R05802, EC 2.7.1.150). Catalysed by 1-phosphatidylinositol-3-phosphate 5-kinase: fab1 (129949280).
1-Phosphatidyl-1D-myo-inositol 3,5-bisphosphate => 1-Phosphatidyl-1D-myo-inositol 5-phosphate. 1-Phosphatidyl-1D-myo-inositol 3,5-bisphosphate + H2O <=> 1-Phosphatidyl-1D-myo-inositol 5-phosphate + Orthophosphate (R10928, EC 3.1.3.95). Catalysed by myotubularin-related protein 1/2: mtm (129949223); myotubularin-related protein 3/4: 129947504; myotubularin-related protein 6/7/8: Mtmr6 (129951347); myotubularin-related protein 14: EDTP (129948927).
1-Phosphatidyl-1D-myo-inositol 5-phosphate => 1-Phosphatidyl-D-myo-inositol 4,5-bisphosphate. ATP + 1-Phosphatidyl-1D-myo-inositol 5-phosphate <=> ADP + 1-Phosphatidyl-D-myo-inositol 4,5-bisphosphate (R05803, EC 2.7.1.149). Catalysed by 1-phosphatidylinositol-5-phosphate 4-kinase: PIP4K (129953265).
1-Phosphatidyl-D-myo-inositol 4,5-bisphosphate => Phosphatidylinositol-3,4,5-trisphosphate. ATP + 1-Phosphatidyl-D-myo-inositol 4,5-bisphosphate <=> ADP + Phosphatidylinositol-3,4,5-trisphosphate (R04545, EC 2.7.1.153). Catalysed by phosphatidylinositol-4,5-bisphosphate 3-kinase catalytic subunit alpha/beta/delta: Pi3K92E (129940010).
Phosphatidylinositol-3,4,5-trisphosphate => 1-Phosphatidyl-1D-myo-inositol 3,4-bisphosphate. Phosphatidylinositol-3,4,5-trisphosphate + H2O <=> 1-Phosphatidyl-1D-myo-inositol 3,4-bisphosphate + Orthophosphate (R09827, EC 3.1.3.36). Catalysed by inositol polyphosphate 5-phosphatase INPP5B/F: Ocrl; inositol polyphosphate 5-phosphatase INPP5E: INPP5E; synaptojanin: Synj.
1-Phosphatidyl-1D-myo-inositol 3,5-bisphosphate => 1-Phosphatidyl-1D-myo-inositol 3-phosphate. 1-Phosphatidyl-1D-myo-inositol 3,5-bisphosphate + H2O <=> 1-Phosphatidyl-1D-myo-inositol 3-phosphate + Orthophosphate (R12124, EC 3.1.3.-). Catalysed by phosphatidylinositol 3,5-bisphosphate 5-phosphatase: FIG4 (129949036).
1-Phosphatidyl-1D-myo-inositol 4-phosphate => 1-Phosphatidyl-D-myo-inositol. 1-Phosphatidyl-1D-myo-inositol 4-phosphate + H2O <=> 1-Phosphatidyl-D-myo-inositol + Orthophosphate (R11680, EC 3.1.3.-). Catalysed by phosphatidylinositol 4-phosphatase: 129945975, 129946204.
D-myo-Inositol 1,4,5-trisphosphate => 1D-myo-Inositol 1,4-bisphosphate. D-myo-Inositol 1,4,5-trisphosphate + H2O <=> 1D-myo-Inositol 1,4-bisphosphate + Orthophosphate (R03394, EC 3.1.3.56). Catalysed by inositol polyphosphate 5-phosphatase INPP5A: 5PtaseI; inositol polyphosphate 5-phosphatase INPP5J/K: 129953984.
1D-myo-Inositol 1,4-bisphosphate => myo-Inositol 4-phosphate. 1D-myo-Inositol 1,4-bisphosphate + H2O <=> myo-Inositol 4-phosphate + Orthophosphate (R03393, EC 3.1.3.57). Catalysed by inositol polyphosphate 1-phosphatase: Ipp.
myo-Inositol 4-phosphate => myo-Inositol. myo-Inositol 4-phosphate + H2O <=> myo-Inositol + Orthophosphate (R01186, EC 3.1.3.25). Catalysed by myo-inositol-1(or 4)-monophosphatase: 129942316, 129942317, 129945589.
D-myo-Inositol 1,4,5-trisphosphate => 1D-myo-Inositol 1,4,5,6-tetrakisphosphate. ATP + D-myo-Inositol 1,4,5-trisphosphate <=> ADP + 1D-myo-Inositol 1,4,5,6-tetrakisphosphate (R05800, EC 2.7.1.151). Catalysed by inositol-polyphosphate multikinase: Ipk2.
1D-myo-Inositol 1,4,5,6-tetrakisphosphate => 1D-myo-Inositol 1,3,4,5,6-pentakisphosphate. ATP + 1D-myo-Inositol 1,4,5,6-tetrakisphosphate <=> ADP + 1D-myo-Inositol 1,3,4,5,6-pentakisphosphate (R05801, EC 2.7.1.151). Catalysed by inositol-polyphosphate multikinase: Ipk2.
1D-myo-Inositol 1,3,4,5-tetrakisphosphate => D-myo-Inositol 1,4,5-trisphosphate. 1D-myo-Inositol 1,3,4,5-tetrakisphosphate + H2O <=> D-myo-Inositol 1,4,5-trisphosphate + Orthophosphate (R03434, EC 3.1.3.62). Catalysed by multiple inositol-polyphosphate phosphatase / 2,3-bisphosphoglycerate 3-phosphatase: Mipp1 (129945968), 129948188.
Phytic acid => 1-Diphosinositol pentakisphosphate. ATP + Phytic acid <=> ADP + 1-Diphosinositol pentakisphosphate (R05799, EC 2.7.4.24). Catalysed by inositol-hexakisphosphate/diphosphoinositol-pentakisphosphate 1-kinase: l(1)G0196 (129947675).
1-Diphosinositol pentakisphosphate => 1D-myo-Inositol 1,5-bis(diphosphate) 2,3,4,6-tetrakisphosphate. ATP + 1-Diphosinositol pentakisphosphate <=> ADP + 1D-myo-Inositol 1,5-bis(diphosphate) 2,3,4,6-tetrakisphosphate (R10548, EC 2.7.4.21). Catalysed by inositol-hexakisphosphate 5-kinase: Ip6k (129948824).
Phytic acid => 5-PP-InsP5. ATP + Phytic acid <=> ADP + 5-PP-InsP5 (R09087, EC 2.7.4.21). Catalysed by inositol-hexakisphosphate 5-kinase: Ip6k.
5-PP-InsP5 => 1D-myo-Inositol 1,5-bis(diphosphate) 2,3,4,6-tetrakisphosphate. ATP + 5-PP-InsP5 <=> ADP + 1D-myo-Inositol 1,5-bis(diphosphate) 2,3,4,6-tetrakisphosphate (R08964, EC 2.7.4.24). Catalysed by inositol-hexakisphosphate/diphosphoinositol-pentakisphosphate 1-kinase: l(1)G0196.
D-Glucose 6-phosphate <=> 1D-myo-Inositol 3-phosphate (R07324, EC 5.5.1.4). Catalysed by myo-inositol-1-phosphate synthase: Inos (129939641).

[Modules complete in this genome]
Inositol phosphate metabolism, PI=> PIP2 => Ins(1,4,5)P3 => Ins(1,3,4,5)P4 (M00130)
Inositol phosphate metabolism, Ins(1,3,4,5)P4 => Ins(1,3,4)P3 => myo-inositol (M00131)
